Purine catabolism in Atopobium parvulum DSM 20469
Subsystem of AGORA2 Atopobium parvulum DSM 20469, a genome-scale metabolic model of Atopobium parvulum DSM 20469, version 2.01. It holds 9 reactions and 5 genes.

reaction | equation | compartment | EC | gene rule | PMID
ADA: Adenosine Deaminase | Adenosine + H2O + H+ -> Inosine + Ammonium | cytosol | 3.5.4.4 | g.1956.peg.313 | -
PUNP5: Purine-Nucleoside Phosphorylase (Inosine) | Inosine + phosphate <-> Hypoxanthine + alpha-D-Ribose 1-phosphate | cytosol | 2.4.2.1, 2.4.2.15 | g.1956.peg.1203 or g.1956.peg.921 | -
PUNP6: Purine-Nucleoside Phosphorylase (Deoxyinosine) | Deoxyinosine + phosphate <-> 2-Deoxy-D-ribose 1-phosphate + Hypoxanthine | cytosol | 2.4.2.1, 2.4.2.4 | g.1956.peg.921 or g.1956.peg.1203 | -
PUNP2: Purine-Nucleoside Phosphorylase (Deoxyadenosine) | 2-deoxyadenosine + phosphate <-> 2-Deoxy-D-ribose 1-phosphate + Adenine | cytosol | 2.4.2.1 | g.1956.peg.1203 or g.1956.peg.921 | -
PUNP4: Purine-Nucleoside Phosphorylase (Deoxyguanosine) | Deoxyguanosine + phosphate <-> 2-Deoxy-D-ribose 1-phosphate + Guanine | cytosol | 2.4.2.1, 2.4.2.4 | g.1956.peg.1203 or g.1956.peg.921 | -
GUAD: Guanine Deaminase | Guanine + H2O + H+ -> Ammonium + Xanthine | cytosol | 3.5.4.3 | g.1956.peg.313 | -
XPPT: xanthine phosphoribosyltransferase | 5-Phospho-alpha-D-ribose 1-diphosphate + Xanthine -> Diphosphate + Xanthosine 5-phosphate | cytosol | 2.4.2.22, 2.4.2.8 | g.1956.peg.591 | -
r0502: Xanthine:NAD+ Oxidoreductase | H2O + NAD+ + Xanthine -> H+ + NADH + Urate | cytosol | 1.17.1.4 | g.1956.peg.925 and unknown gene and g.1956.peg.925 | -
PUNP3: Purine-Nucleoside Phosphorylase (Guanosine) | Guanosine + phosphate <-> Guanine + alpha-D-Ribose 1-phosphate | cytosol | 2.4.2.1, 2.4.2.15 | g.1956.peg.921 or g.1956.peg.1203 | -